Organism: Tripterygium wilfordii
Source: MapMan bin assignment (PLAZA 5.0)

Genes assigned to this bin (11):
TWI09G1392, TWI14G0519, TWI15G1197, TWI18G0815, TWI18G1281, TWI36G0011, TWI36G0021, TWI39G0366, TWI73G0745, TWI74G0363, TWI75G0383

MapMan bin: Protein modification > phosphorylation > protein dual-specifity phosphatase families > MAP-kinase phosphatase
Identifier: 18.4.27.1
Parent bin: Protein modification > phosphorylation > protein dual-specifity phosphatase families
